Organism: Eragrostis curvula
Source: MapMan bin assignment (PLAZA 5.0)

Genes assigned to this bin (3):
- EJB05_42848
- EJB05_42851
- EJB05_42853

MapMan bin: Cell cycle organisation > DNA replication > telomere replication > telomere integrity maintenance complex > component CTC1
Identifier: 13.2.5.2.3
Parent bin: Cell cycle organisation > DNA replication > telomere replication > telomere integrity maintenance complex
